A KEGG organism pathway
Organism: Yersinia canariae (Prokaryotes > Bacteria > Enterobacteria > Yersinia)
The steps and any description are KEGG's general ones. This genome's genes are matched to them by orthology.
Only part of this genome's gene assignments is listed here.

[Reaction sequence 1 (genes listed for only part of it)]
1) 5-Phospho-alpha-D-ribose 1-diphosphate <=> 1-(5-Phospho-D-ribosyl)-ATP. 1-(5-Phospho-D-ribosyl)-ATP + Diphosphate <=> ATP + 5-Phospho-alpha-D-ribose 1-diphosphate (R01071, EC 2.4.2.17). Catalysed by ATP phosphoribosyltransferase: hisG (F0T03_14165).
2) 1-(5-Phospho-D-ribosyl)-ATP => Phosphoribosyl-AMP. Reaction R04035.
3) Phosphoribosyl-AMP => 5-(5-Phospho-D-ribosylaminoformimino)-1-(5-phosphoribosyl)-imidazole-4-carboxamide. Reaction R04037.
4) 5-(5-Phospho-D-ribosylaminoformimino)-1-(5-phosphoribosyl)-imidazole-4-carboxamide <=> N-(5'-Phospho-D-1'-ribulosylformimino)-5-amino-1-(5''-phospho-D-ribosyl)-4-imidazolecarboxamide (R04640, EC 5.3.1.16). Catalysed by phosphoribosylformimino-5-aminoimidazole carboxamide ribotide isomerase: hisA (F0T03_14190).
5) N-(5'-Phospho-D-1'-ribulosylformimino)-5-amino-1-(5''-phospho-D-ribosyl)-4-imidazolecarboxamide => D-erythro-1-(Imidazol-4-yl)glycerol 3-phosphate. N-(5'-Phospho-D-1'-ribulosylformimino)-5-amino-1-(5''-phospho-D-ribosyl)-4-imidazolecarboxamide + L-Glutamine <=> D-erythro-1-(Imidazol-4-yl)glycerol 3-phosphate + 1-(5'-Phosphoribosyl)-5-amino-4-imidazolecarboxamide + L-Glutamate (R04558, EC 4.3.2.10). Catalysed by imidazole glycerol-phosphate synthase subunit HisF: hisF (F0T03_14195); imidazole glycerol-phosphate synthase subunit HisH: hisH (F0T03_14185).
6) D-erythro-1-(Imidazol-4-yl)glycerol 3-phosphate => 3-(Imidazol-4-yl)-2-oxopropyl phosphate. D-erythro-1-(Imidazol-4-yl)glycerol 3-phosphate <=> 3-(Imidazol-4-yl)-2-oxopropyl phosphate + H2O (R03457, EC 4.2.1.19). Catalysed by imidazoleglycerol-phosphate dehydratase / histidinol-phosphatase: hisB (F0T03_14180).
7) 3-(Imidazol-4-yl)-2-oxopropyl phosphate <=> L-Histidinol phosphate. L-Histidinol phosphate + 2-Oxoglutarate <=> 3-(Imidazol-4-yl)-2-oxopropyl phosphate + L-Glutamate (R03243, EC 2.6.1.9). Catalysed by histidinol-phosphate aminotransferase: hisC (F0T03_14175).
8) L-Histidinol phosphate => L-Histidinol. L-Histidinol phosphate + H2O <=> L-Histidinol + Orthophosphate (R03013, EC 3.1.3.15). Catalysed by imidazoleglycerol-phosphate dehydratase / histidinol-phosphatase: hisB; histidinol-phosphatase (PHP family): F0T03_18970.
9) L-Histidinol => L-Histidinal. L-Histidinol + NAD+ <=> L-Histidinal + NADH + H+ (R03012, EC 1.1.1.23). Catalysed by histidinol dehydrogenase: hisD (F0T03_14170).
10) L-Histidinal => L-Histidine. L-Histidinal + H2O + NAD+ <=> L-Histidine + NADH + H+ (R01163, EC 1.1.1.23). Catalysed by histidinol dehydrogenase: hisD.

[Reaction sequence 2 (genes listed for only part of it)]
1) L-Histidine => Urocanate. L-Histidine <=> Urocanate + Ammonia (R01168, EC 4.3.1.3). Catalysed by histidine ammonia-lyase: hutH (F0T03_21355).
2) Urocanate => 4-Imidazolone-5-propanoate. 4-Imidazolone-5-propanoate <=> Urocanate + H2O (R02914, EC 4.2.1.49). Catalysed by urocanate hydratase: hutU (F0T03_21360).
3) 4-Imidazolone-5-propanoate => N-Formimino-L-glutamate. Reaction R02288.
4) N-Formimino-L-glutamate => N-Formyl-L-glutamate. Reaction R02286.
5) N-Formyl-L-glutamate => L-Glutamate. N-Formyl-L-glutamate + H2O <=> Formate + L-Glutamate (R00525, EC 3.5.1.68). Catalysed by N-formylglutamate deformylase: hutG (F0T03_12330).

[Further reactions]
* L-Glutamate + L-Cysteine => gamma-L-Glutamyl-L-cysteine. ATP + L-Glutamate + L-Cysteine <=> ADP + Orthophosphate + gamma-L-Glutamyl-L-cysteine (R00894, EC 6.3.2.2). Catalysed by glutamate---cysteine ligase: gshA (F0T03_04950).

Name of this pathway: Histidine metabolism - Yersinia canariae
KEGG pathway yca00340
Class: Metabolism > Amino acid metabolism

[Modules complete in this genome]
* Histidine biosynthesis, PRPP => histidine (M00026)
* Histidine degradation, histidine => N-formiminoglutamate => glutamate (M00045)
